Urea degradation in Mycolicibacterium mucogenicum DSM 44124

Class: Nitrogen metabolism. Proteins placed by automatic annotation (unreviewed entries).

Sub-pathway: CO(2) and NH(3) from urea (urease route)
Step 1 of 1: urease (EC 3.5.1.5). Genes: ureA (C1S78_015585, A0A8E4R3N3), ureB (C1S78_015580, A0A8E4W6N0), ureC (C1S78_015575, A0A8H2JDG9)
  urea + 2 H2O + H(+) = hydrogencarbonate + 2 NH4(+) [RHEA:20557]
